FoF1-type ATP synthase in Siccibacter colletis YSD YN2

Genome GCF_025914095.1 (Gammaproteobacteria); 8 of 12 orthologous groups present.

- AtpA, FoF1-type ATP synthase, alpha subunit (COG0056; EC 7.1.2.2): KFZ77_RS19325 (WP_031522291.1, 513 aa)
  ATP + H2O + 4 H(+)(in) = ADP + phosphate + 5 H(+)(out)
- AtpD, FoF1-type ATP synthase, beta subunit (COG0055; EC 7.1.2.2): KFZ77_RS19335 (WP_031522287.1, 460 aa)
  ATP + H2O + 4 H(+)(in) = ADP + phosphate + 5 H(+)(out)
- AtpG, FoF1-type ATP synthase, gamma subunit (COG0224; EC 7.1.2.2): KFZ77_RS19330 (WP_031522289.1, 287 aa)
  ATP + H2O + 4 H(+)(in) = ADP + phosphate + 5 H(+)(out)
- AtpH, FoF1-type ATP synthase, delta subunit (COG0712; EC 7.1.2.2): KFZ77_RS19320 (WP_031522293.1, 177 aa)
  ATP + H2O + 4 H(+)(in) = ADP + phosphate + 5 H(+)(out)
- AtpC, FoF1-type ATP synthase, epsilon subunit (COG0355; EC 7.1.2.2): KFZ77_RS19340 (WP_031522285.1, 139 aa)
  ATP + H2O + 4 H(+)(in) = ADP + phosphate + 5 H(+)(out)
- AtpB, FoF1-type ATP synthase, membrane subunit a (COG0356; EC 7.1.2.2): KFZ77_RS19305 (WP_031522296.1, 272 aa)
  ATP + H2O + 4 H(+)(in) = ADP + phosphate + 5 H(+)(out)
- AtpF, FoF1-type ATP synthase, membrane subunit b or b' (COG0711; EC 7.1.2.2): KFZ77_RS19315 (WP_031522295.1, 156 aa)
  ATP + H2O + 4 H(+)(in) = ADP + phosphate + 5 H(+)(out)
- AtpI, FoF1-type ATP synthase accessory protein AtpI (COG3312; EC 7.1.2.2): KFZ77_RS19300 (WP_264385095.1, 126 aa)
  ATP + H2O + 4 H(+)(in) = ADP + phosphate + 5 H(+)(out)
Not found in this genome: AtpE (COG0636), AtpZ (COG5336), Atp1 (COG5756), AtpR (COG5757)
